# Nucleotide metabolism > purines > salvage pathway > hypoxanthine/guanine phosphoribosyltransferase

Organism: Oryza sativa ssp. japonica
Source: MapMan bin assignment (PLAZA 5.0)

Genes assigned to this bin (1):
- LOC107276353 (uncharacterized LOC107276353)

Identifier: 6.1.3.2
Parent bin: Nucleotide metabolism > purines > salvage pathway
